Ubiquinone and other terpenoid-quinone biosynthesis - Clostridium beijerinckii NCIMB 8052
KEGG pathway cbe00130
Organism: Clostridium beijerinckii NCIMB 8052 (Prokaryotes > Bacteria > Clostridia > Clostridium)
The steps and any description are KEGG's general ones. This genome's genes are matched to them by orthology.
Class: Metabolism > Metabolism of cofactors and vitamins

Ubiquinone (UQ), also called coenzyme Q, and plastoquinone (PQ) are electron carriers in oxidative phosphorylation and photosynthesis, respectively. The quinoid nucleus of ubiquinone is derived from the shikimate pathway; 4-hydroxybenzoate is directly formed from chorismate in bacteria, while it can be formed from either chorismate or tyrosine in yeast. The following biosynthesis of terpenoid moiety involves reactions of prenylation, decarboxylation, and three hydroxylations alternating with three methylations. The order of these reactions are somewhat different between bacteria and yeast. Phylloquinone (vitamin K1), menaquinone (vitamin K2), and tocopherol (vitamin E) are fat-soluble vitamins. Phylloquinone is a compound present in all photosynthetic plants serving as a cofactor for photosystem I-mediated electron transport. Menaquinone is an obligatory component of the electron-transfer pathway in bacteria.

Reactions
  2-Methoxy-6-all-trans-polyprenyl-1,4-benzoquinol => 5-Methoxy-2-methyl-3-(all-trans-polyprenyl)benzene-1,4-diol. S-Adenosyl-L-methionine + 2-Methoxy-6-all-trans-polyprenyl-1,4-benzoquinol <=> S-Adenosyl-L-homocysteine + 5-Methoxy-2-methyl-3-(all-trans-polyprenyl)benzene-1,4-diol (R09737, EC 2.1.1.201). Catalysed by demethylmenaquinone methyltransferase / 2-methoxy-6-polyprenyl-1,4-benzoquinol methylase: Cbei_2963.
  1,4-Dihydroxy-2-naphthoate + all-trans-Polyprenyl diphosphate => Demethylmenaquinol. all-trans-Polyprenyl diphosphate + 1,4-Dihydroxy-2-naphthoate <=> Demethylmenaquinol + Diphosphate + CO2 (R10757, EC 2.5.1.74). Catalysed by 1,4-dihydroxy-2-naphthoate polyprenyltransferase: Cbei_2999, Cbei_2965.
  Demethylmenaquinol => Menaquinol. Demethylmenaquinol + S-Adenosyl-L-methionine <=> Menaquinol + S-Adenosyl-L-homocysteine (R09736, EC 2.1.1.163). Catalysed by demethylmenaquinone methyltransferase / 2-methoxy-6-polyprenyl-1,4-benzoquinol methylase: Cbei_2963.
  2-Polyprenyl-6-methoxy-1,4-benzoquinone + S-Adenosyl-L-methionine <=> 2-Polyprenyl-3-methyl-6-methoxy-1,4-benzoquinone + S-Adenosyl-L-homocysteine (R08774). Catalysed by demethylmenaquinone methyltransferase / 2-methoxy-6-polyprenyl-1,4-benzoquinol methylase: Cbei_2963.
